Organism: Erigeron canadensis
Source: MapMan bin assignment (PLAZA 5.0)

Genes assigned to this bin (4):
ECA234G0809, ECA236G0742, ECA238G1081, ECA240G3787

MapMan bin: Protein homeostasis > ubiquitin-proteasome system > membrane-associated protein degradation > ER-associated protein degradation (ERAD) > substrate extraction > membrane protein retrotranslocase (DFM1)
Identifier: 19.2.4.2.2.2
Parent bin: Protein homeostasis > ubiquitin-proteasome system > membrane-associated protein degradation > ER-associated protein degradation (ERAD) > substrate extraction
